A KEGG organism pathway
Organism: Kiritimatiella glycovorans (Prokaryotes > Bacteria > Kiritimatiellota > Kiritimatiella)
Derived from the reference map by orthology, which does not show that the pathway is active here.

Reaction sequence 1:
Step 1: Pyruvate + Thiamin diphosphate => 2-(alpha-Hydroxyethyl)thiamine diphosphate. Pyruvate + Thiamin diphosphate <=> 2-(alpha-Hydroxyethyl)thiamine diphosphate + CO2 (R00014, EC 1.2.4.1). Catalysed by pyruvate dehydrogenase E1 component: aceE (L21SP4_02203).
Step 2: 2-(alpha-Hydroxyethyl)thiamine diphosphate + Enzyme N6-(lipoyl)lysine <=> [Dihydrolipoyllysine-residue acetyltransferase] S-acetyldihydrolipoyllysine + Thiamin diphosphate (R03270, EC 1.2.4.1). Catalysed by pyruvate dehydrogenase E1 component: aceE.
Step 3: [Dihydrolipoyllysine-residue acetyltransferase] S-acetyldihydrolipoyllysine => Acetyl-CoA + Enzyme N6-(dihydrolipoyl)lysine. Acetyl-CoA + Enzyme N6-(dihydrolipoyl)lysine <=> CoA + [Dihydrolipoyllysine-residue acetyltransferase] S-acetyldihydrolipoyllysine (R02569, EC 2.3.1.12). Catalysed by pyruvate dehydrogenase E2 component (dihydrolipoyllysine-residue acetyltransferase): pdhC_2 (L21SP4_01433), aceF (L21SP4_02204).
* Alternative to steps 1-3: Pyruvate => Acetyl-CoA. Pyruvate + CoA + NAD+ <=> Acetyl-CoA + CO2 + NADH + H+ (R00209, EC 1.2.1.104). Catalysed by pyruvate dehydrogenase E1 component: aceE; dihydrolipoyl dehydrogenase: pdhD (L21SP4_01434); pyruvate dehydrogenase E2 component (dihydrolipoyllysine-residue acetyltransferase): pdhC_2, aceF. Alternatively: 2 Reduced ferredoxin + Acetyl-CoA + CO2 + 2 H+ <=> 2 Oxidized ferredoxin + Pyruvate + CoA (R01196, EC 1.2.7.1). Catalysed by pyruvate-ferredoxin/flavodoxin oxidoreductase: nifJ (L21SP4_00338). Alternatively: Pyruvate + CoA + Oxidized flavodoxin <=> Acetyl-CoA + CO2 + Reduced flavodoxin (R10866, EC 1.2.8.1). Catalysed by pyruvate-ferredoxin/flavodoxin oxidoreductase: nifJ.
Step 4: Enzyme N6-(dihydrolipoyl)lysine <=> Enzyme N6-(lipoyl)lysine. Enzyme N6-(dihydrolipoyl)lysine + NAD+ <=> Enzyme N6-(lipoyl)lysine + NADH + H+ (R07618, EC 1.8.1.4). Catalysed by dihydrolipoyl dehydrogenase: pdhD.

Reaction sequence 2:
Step 1: Octanoyl-[acp] => [Lipoyl-carrier protein E2]-N6-octanoyl-L-lysine. Octanoyl-[acp] + Lipoyl-carrier protein E2 <=> [Lipoyl-carrier protein E2]-N6-octanoyl-L-lysine + Acyl-carrier protein (R12427, EC 2.3.1.181). Catalysed by lipoyl(octanoyl) transferase: lipB (L21SP4_01151).
Step 2: [Lipoyl-carrier protein E2]-N6-octanoyl-L-lysine => Enzyme N6-(dihydrolipoyl)lysine. [Lipoyl-carrier protein E2]-N6-octanoyl-L-lysine + [Fe-S] cluster scaffold protein carrying a [4Fe-4S]2+ cluster + 2 S-Adenosyl-L-methionine + 2 Reduced [2Fe-2S] ferredoxin + 8 H+ <=> Enzyme N6-(dihydrolipoyl)lysine + [Fe-S] cluster scaffold protein + 2 Hydrogen sulfide + 4 Fe2+ + 2 L-Methionine + 2 5'-Deoxyadenosine + 2 Oxidized [2Fe-2S] ferredoxin (R12423, EC 2.8.1.8). Catalysed by lipoyl synthase: lipA (L21SP4_01843).
Step 3: From the substrate of step 1: Octanoyl-[acp] => [Glycine cleavage system H]-N6-octanoyl-L-lysine. Octanoyl-[acp] + Glycine cleavage system H <=> [Glycine cleavage system H]-N6-octanoyl-L-lysine + Acyl-carrier protein (R12428, EC 2.3.1.181). Catalysed by lipoyl(octanoyl) transferase: lipB.
Step 4: [Glycine cleavage system H]-N6-octanoyl-L-lysine => Dihydrolipoylprotein. [Glycine cleavage system H]-N6-octanoyl-L-lysine + [Fe-S] cluster scaffold protein carrying a [4Fe-4S]2+ cluster + 2 S-Adenosyl-L-methionine + 2 Reduced [2Fe-2S] ferredoxin + 8 H+ <=> Dihydrolipoylprotein + [Fe-S] cluster scaffold protein + 2 Hydrogen sulfide + 4 Fe2+ + 2 L-Methionine + 2 5'-Deoxyadenosine + 2 Oxidized [2Fe-2S] ferredoxin (R12424, EC 2.8.1.8). Catalysed by lipoyl synthase: lipA.

Reaction sequence 3:
Step 1: Glycine + Lipoylprotein <=> [Protein]-S8-aminomethyldihydrolipoyllysine + CO2 (R03425, EC 1.4.4.2). Catalysed by glycine cleavage system P protein (glycine dehydrogenase) subunit 1: gcvPA (L21SP4_02019); glycine cleavage system P protein (glycine dehydrogenase) subunit 2: gcvPB (L21SP4_02020).
Step 2: [Protein]-S8-aminomethyldihydrolipoyllysine + Tetrahydrofolate <=> Dihydrolipoylprotein + 5,10-Methylenetetrahydrofolate + Ammonia (R04125, EC 2.1.2.10). Catalysed by glycine cleavage system T protein (aminomethyltransferase): gcvT (L21SP4_02017).
Step 3: Dihydrolipoylprotein <=> Lipoylprotein. Dihydrolipoylprotein + NAD+ <=> Lipoylprotein + NADH + H+ (R03815, EC 1.8.1.4). Catalysed by dihydrolipoyl dehydrogenase: pdhD.
Step 4: From the substrate of step 2: Glycine + Tetrahydrofolate => Ammonia + 5,10-Methylenetetrahydrofolate. Glycine + Tetrahydrofolate + NAD+ <=> 5,10-Methylenetetrahydrofolate + Ammonia + CO2 + NADH + H+ (R01221, EC 1.4.1.27). Catalysed by glycine cleavage system P protein (glycine dehydrogenase) subunit 1: gcvPA; glycine cleavage system P protein (glycine dehydrogenase) subunit 2: gcvPB; dihydrolipoyl dehydrogenase: pdhD; glycine cleavage system T protein (aminomethyltransferase): gcvT; glycine cleavage system H protein: gcvH (L21SP4_02018).

Further reactions:
* Links Thiamin diphosphate + 3-Methyl-2-oxobutanoic acid and 2-Methyl-1-hydroxypropyl-ThPP. 3-Methyl-2-oxobutanoic acid + Thiamin diphosphate <=> 2-Methyl-1-hydroxypropyl-ThPP + CO2 (R07599, EC 1.2.4.4). Catalysed by 2-oxoisovalerate dehydrogenase E1 component: L21SP4_01431, L21SP4_02476.
* Links 2-Methyl-1-hydroxypropyl-ThPP + Enzyme N6-(lipoyl)lysine and Thiamin diphosphate + [Dihydrolipoyllysine-residue (2-methylpropanoyl)transferase] S-(2-methylpropanoyl)dihydrolipoyllysine. 2-Methyl-1-hydroxypropyl-ThPP + Enzyme N6-(lipoyl)lysine <=> [Dihydrolipoyllysine-residue (2-methylpropanoyl)transferase] S-(2-methylpropanoyl)dihydrolipoyllysine + Thiamin diphosphate (R07600, EC 1.2.4.4). Catalysed by 2-oxoisovalerate dehydrogenase E1 component: L21SP4_01431, L21SP4_02476.
* Links Thiamin diphosphate + 4-Methyl-2-oxopentanoate and 3-Methyl-1-hydroxybutyl-ThPP. 4-Methyl-2-oxopentanoate + Thiamin diphosphate <=> 3-Methyl-1-hydroxybutyl-ThPP + CO2 (R07601, EC 1.2.4.4). Catalysed by 2-oxoisovalerate dehydrogenase E1 component: L21SP4_01431, L21SP4_02476.
* Links 3-Methyl-1-hydroxybutyl-ThPP + Enzyme N6-(lipoyl)lysine and Thiamin diphosphate + [Dihydrolipoyllysine-residue (2-methylpropanoyl)transferase] S-(3-methylbutanoyl)dihydrolipoyllysine. 3-Methyl-1-hydroxybutyl-ThPP + Enzyme N6-(lipoyl)lysine <=> [Dihydrolipoyllysine-residue (2-methylpropanoyl)transferase] S-(3-methylbutanoyl)dihydrolipoyllysine + Thiamin diphosphate (R07602, EC 1.2.4.4). Catalysed by 2-oxoisovalerate dehydrogenase E1 component: L21SP4_01431, L21SP4_02476.
* Links Thiamin diphosphate + (S)-3-Methyl-2-oxopentanoic acid and 2-Methyl-1-hydroxybutyl-ThPP. (S)-3-Methyl-2-oxopentanoic acid + Thiamin diphosphate <=> 2-Methyl-1-hydroxybutyl-ThPP + CO2 (R07603, EC 1.2.4.4). Catalysed by 2-oxoisovalerate dehydrogenase E1 component: L21SP4_01431, L21SP4_02476.
* Links 2-Methyl-1-hydroxybutyl-ThPP + Enzyme N6-(lipoyl)lysine and Thiamin diphosphate + [Dihydrolipoyllysine-residue (2-methylpropanoyl)transferase] S-(2-methylbutanoyl)dihydrolipoyllysine. 2-Methyl-1-hydroxybutyl-ThPP + Enzyme N6-(lipoyl)lysine <=> [Dihydrolipoyllysine-residue (2-methylpropanoyl)transferase] S-(2-methylbutanoyl)dihydrolipoyllysine + Thiamin diphosphate (R07604, EC 1.2.4.4). Catalysed by 2-oxoisovalerate dehydrogenase E1 component: L21SP4_01431, L21SP4_02476.
* (R)-Lipoate => Lipoyl-AMP. ATP + (R)-Lipoate <=> Diphosphate + Lipoyl-AMP (R07770, EC 6.3.1.20). Catalysed by lipoate---protein ligase: lplA (L21SP4_01951).
* Octanoic acid => [Lipoyl-carrier protein E2]-N6-octanoyl-L-lysine. ATP + Octanoic acid + Lipoyl-carrier protein E2 <=> [Lipoyl-carrier protein E2]-N6-octanoyl-L-lysine + AMP + Diphosphate (R12429, EC 6.3.1.20). Catalysed by lipoate---protein ligase: lplA.
* (R)-Lipoate => Lipoylprotein. ATP + (R)-Lipoate + Glycine cleavage system H <=> Lipoylprotein + AMP + Diphosphate (R12433, EC 6.3.1.20). Catalysed by lipoate---protein ligase: lplA.
* Dihydrolipoate => Dihydrolipoyl-AMP. ATP + Dihydrolipoate <=> Dihydrolipoyl-AMP + Diphosphate (R12434). Catalysed by lipoate---protein ligase: lplA.
* (R)-Lipoate => Enzyme N6-(lipoyl)lysine. ATP + (R)-Lipoate + Lipoyl-carrier protein E2 <=> Enzyme N6-(lipoyl)lysine + AMP + Diphosphate (R12449, EC 6.3.1.20). Catalysed by lipoate---protein ligase: lplA.

Name of this pathway: Lipoic acid metabolism - Kiritimatiella glycovorans
KEGG pathway vbl00785
Class: Metabolism > Metabolism of cofactors and vitamins

Modules complete in this genome:
* Glycine cleavage system (M00621)
* Pyruvate oxidation, pyruvate => acetyl-CoA (M00307)
* Lipoic acid biosynthesis, plants and bacteria, octanoyl-ACP => dihydrolipoyl-E2/H (M00881)
